ECM-receptor interaction - Takifugu rubripes (torafugu)
KEGG pathway tru04512
Organism: Takifugu rubripes (torafugu) (Eukaryotes > Animals > Fishes > other Teleostei)
Genes are placed on KEGG's reference pathway by orthology. The organism may not use every step.
Class: Environmental Information Processing > Signaling molecules and interaction

The extracellular matrix (ECM) consists of a complex mixture of structural and functional macromolecules and serves an important role in tissue and organ morphogenesis and in the maintenance of cell and tissue structure and function. Specific interactions between cells and the ECM are mediated by transmembrane molecules, mainly integrins and perhaps also proteoglycans, CD36, or other cell-surface-associated components. These interactions lead to a direct or indirect control of cellular activities such as adhesion, migration, differentiation, proliferation, and apoptosis. In addition, integrins function as mechanoreceptors and provide a force-transmitting physical link between the ECM and the cytoskeleton. Integrins are a family of glycosylated, heterodimeric transmembrane adhesion receptors that consist of noncovalently bound alpha- and beta-subunits.

Interactions and regulation (reference wiring, genes placed by orthology)
* Key: -> activation, -| inhibition, => induced expression, =| repressed expression, --- binding, -+- dissociation, ..> indirect effect, -/- lost interaction, ... state change.
* col1a1b group (col1a1b, col1a2, col2a1b, col2a1a, col4a2, col4a5, col4a6, col4a3, col4a1, col6a4a, col6a3, col6a2, col6a1, col9a2, col9a3, col9a1b, col9a1a, col9a1c, 101076114 [COL1A], 101066615 [COL4A], 101066835 [COL4A], 101075490 [COL4A], 101062524 [COL6A]) -> the complex of 101061453 [ITGB1]/101067303 [ITGB1] + itga1
* lamc1 group (lamc1, lamb1a, lamb1b, lama2, lama1, lama4, lamb2, lamb2l, lamb3, lamb4, lamc2, lamc3, 115253079 [LAMA1_2], 101071175 [LAMA3_5]) -> the complex of 101061453 [ITGB1]/101067303 [ITGB1] + itga1
* col1a1b group -> the complex of itga2.2 + 101061453 [ITGB1]/101067303 [ITGB1]
* lamc1 group -> the complex of itga2.2 + 101061453 [ITGB1]/101067303 [ITGB1]
* fn1a/fn1b -> the complex of itga8 + 101061453 [ITGB1]/101067303 [ITGB1]
* vtna/vtnb -> the complex of itga8 + 101061453 [ITGB1]/101067303 [ITGB1]
* tnn group (tnn, tnr, tnca, tnxba, tncb) -> the complex of itga8 + 101061453 [ITGB1]/101067303 [ITGB1]
* the complex of npnta + frem2b/frem1b/frem1a + fras1 -> the complex of itga8 + 101061453 [ITGB1]/101067303 [ITGB1]
* vtna/vtnb -> the complex of itgav + itgb3a/101069582 [ITGB3]
* fn1a/fn1b -> the complex of itgav + itgb3a/101069582 [ITGB3]
* vwf -> the complex of itgav + itgb3a/101069582 [ITGB3]
* col1a1b group -> cd44b
* cd44b is linked to Hyaluronic acid via Hyaluronic acid
* fn1a/fn1b -> cd44b
* lamc1 group -> cd44b
* col1a1b group -> sdc4
* fn1a/fn1b -> sdc4
* chad -> the complex of itga2.2 + 101061453 [ITGB1]/101067303 [ITGB1]
* lamc1 group -> the complex of itga3b/105419684 [ITGA3] + 101061453 [ITGB1]/101067303 [ITGB1]
* reln -> the complex of itga3b/105419684 [ITGA3] + 101061453 [ITGB1]/101067303 [ITGB1]
* thbs1 group (thbs1, thbs1b, thbs4b, comp, thbs4a, thbs2a, thbs3a, 115249601 [THBS2S]) -> the complex of itga3b/105419684 [ITGA3] + 101061453 [ITGB1]/101067303 [ITGB1]
* col1a1b group -> the complex of itga3b/105419684 [ITGA3] + 101061453 [ITGB1]/101067303 [ITGB1]
* tnn group -> the complex of itga9 + 101061453 [ITGB1]/101067303 [ITGB1]
* col1a1b group -> the complex of itga9 + 101061453 [ITGB1]/101067303 [ITGB1]
* lamc1 group -> the complex of itga9 + 101061453 [ITGB1]/101067303 [ITGB1]
* tnn group -> the complex of itgav + itgb3a/101069582 [ITGB3]
* thbs1 group -> the complex of itgav + itgb3a/101069582 [ITGB3]
* vtna/vtnb -> itgb3a/101069582 [ITGB3]
* fn1a/fn1b -> itgb3a/101069582 [ITGB3]
* vwf -> itgb3a/101069582 [ITGB3]
* thbs1 group -> itgb3a/101069582 [ITGB3]
* thbs1 group -> sdc4
* tnn group -> sdc4
* lamc1 group -> sv2ba group (sv2ba, sv2ca, sv2a, sv2, 101065061 [SV2], 101071672 [SV2])
* fn1a/fn1b -> the complex of itga3b/105419684 [ITGA3] + 101061453 [ITGB1]/101067303 [ITGB1]
* fn1a/fn1b -> the complex of itga4 + 101061453 [ITGB1]/101067303 [ITGB1]
* col1a1b group -> the complex of itga10 + 101061453 [ITGB1]/101067303 [ITGB1]
* col1a1b group -> the complex of itga11b/itga11a + 101061453 [ITGB1]/101067303 [ITGB1]
* fn1a/fn1b -> the complex of itgav + 101061453 [ITGB1]/101067303 [ITGB1]
* vtna/vtnb -> the complex of itgav + itgb5
* fn1a/fn1b -> the complex of itgb6 + itgav
* thbs1 group -> cd36
* vwf -> the complex of gp9 + gp1bb + 101075407 [GP5]
* fn1a/fn1b -> the complex of itga5/101073028 [ITGA5] + 101061453 [ITGB1]/101067303 [ITGB1]
* lamc1 group -> the complex of itga6a group (itga6a, 101065329 [ITGA6], 101069789 [ITGA6], 101078027 [ITGA6], 115252472 [ITGA6]) + 101061453 [ITGB1]/101067303 [ITGB1]
* vtna/vtnb -> the complex of itgav + 101061453 [ITGB1]/101067303 [ITGB1]
* tnn group -> the complex of itgb6 + itgav
* col1a1b group -> the complex of itgb8 + itgav
* fn1a/fn1b -> the complex of itgb8 + itgav
* lamc1 group -> the complex of itgb8 + itgav
* lamc1 group -> dag1/101073584 [DAG1]
* agrn -> dag1/101073584 [DAG1]
* hspg2 -> dag1/101073584 [DAG1]
* lamc1 group -> the complex of itga7 + 101061453 [ITGB1]/101067303 [ITGB1]
* fn1a/fn1b -> itga4
* vtna/vtnb -> the complex of itgb8 + itgav
* lamc1 group -> the complex of itgb4 + itga6a group
* hmmr is linked to Hyaluronic acid via Hyaluronic acid

Genes
* vwf (101063204): von Willebrand factor precursor [K03900]
* thbs4b (101070052): thrombospondin-4-B-like [K04659]
* comp (101071532): thrombospondin-4 [K04659]
* thbs4a (101075106): thrombospondin-4-B [K04659]
* thbs2a (101077022): thrombospondin-2 isoform X1 [K04659]
* thbs3a (101079662): thrombospondin-3 [K04659]
* 115249601: thrombospondin-2-like isoform X1 [K04659]
* lamc1 (101079413): laminin, gamma 1 [K05635]
* lamb1a (101062763): laminin, beta 1 [K05636]
* lamb1b (101075179): laminin, beta 1 [K05636]
* lama2 (101061431): laminin, alpha 1/2 [K05637]
* lama1 (101079183): laminin, alpha 1/2 [K05637]
* 115253079: laminin, alpha 1/2 [K05637]
* fn1a (101061998): fibronectin-like [K05717]
* fn1b (101071818): fibronectin isoform X3 [K05717]
* 101061453: integrin beta-1-like [K05719]
* 101067303: integrin beta-1-like [K05719]
* col1a1b (101063107): collagen alpha-1(I) chain-like isoform X1 [K06236]
* col1a2 (101070597): collagen alpha-2(I) chain isoform X1 [K06236]
* 101076114: collagen alpha-1(I) chain-like isoform X1 [K06236]
* 101066615: collagen alpha-5(IV) chain-like isoform X1 [K06237]
* 101066835: collagen alpha-5(IV) chain-like [K06237]
* col4a2 (101069723): collagen alpha-2(IV) chain [K06237]
* col4a5 (101075011): collagen alpha-5(IV) chain isoform X4 [K06237]
* col4a6 (101075231): collagen alpha-6(IV) chain isoform X1 [K06237]
* col4a3 (101075270): collagen alpha-5(IV) chain-like [K06237]
* 101075490: collagen alpha-4(IV) chain-like isoform X1 [K06237]
* col4a1 (101077014): collagen alpha-1(IV) chain [K06237]
* 101062524: collagen alpha-2(VI) chain-like isoform X1 [K06238]
* col6a4a (101064693): collagen alpha-6(VI) chain isoform X1 [K06238]
* col6a3 (101075798): uncharacterized protein LOC101075798 isoform X1 [K06238]
* col6a2 (101079628): collagen alpha-2(VI) chain [K06238]
* col6a1 (101079860): collagen alpha-1(VI) chain [K06238]
* 101071175: laminin subunit alpha-3-like isoform X3 [K06240]
* lama4 (101072818): laminin, alpha 4 [K06241]
* lamb2 (101074108): laminin, beta 2 [K06243]
* lamb2l (101075118): laminin, beta 2 [K06243]
* lamb3 (101072355): laminin, beta 3 [K06244]
* lamb4 (101062982): laminin, beta 4 [K06245]
* lamc2 (101079112): laminin, gamma 2 [K06246]
* lamc3 (101061410): laminin, gamma 3 [K06247]
* chad (105417299): chondroadherin [K06248]
* reln (101074793): reelin [K06249; EC 3.4.21.-]
* vtna (101063214): vitronectin [K06251]
* vtnb (101063812): vitronectin-like [K06251]
* tnn (101063249): tenascin-N isoform X1 [K06252]
* tnr (101063472): tenascin-R isoform X1 [K06252]
* tnca (101064666): tenascin isoform X1 [K06252]
* tnxba (101065585): tenascin-N isoform X1 [K06252]
* tncb (101068097): tenascin-like isoform X1 [K06252]
* agrn (101076403): agrin isoform X1 [K06254]
* hspg2 (101065556): basement membrane-specific heparan sulfate proteoglycan core protein isoform X1 [K06255]
* cd44b (101069981): CD44 antigen [K06256]
* sv2ba (101062552): MFS transporter, VNT family, synaptic vesicle glycoprotein 2 [K06258]
* 101065061: MFS transporter, VNT family, synaptic vesicle glycoprotein 2 [K06258]
* 101071672: MFS transporter, VNT family, synaptic vesicle glycoprotein 2 [K06258]
* sv2ca (101071983): MFS transporter, VNT family, synaptic vesicle glycoprotein 2 [K06258]
* sv2a (101075303): MFS transporter, VNT family, synaptic vesicle glycoprotein 2 [K06258]
* sv2 (101076883): MFS transporter, VNT family, synaptic vesicle glycoprotein 2 [K06258]
* cd36 (101064493): platelet glycoprotein 4 [K06259]
* 101075407: uncharacterized protein LOC101075407 [K06260]
* gp1bb (101064205): platelet glycoprotein Ib beta chain [K06262]
* gp9 (101062005): platelet glycoprotein IX [K06263]
* 101073584: dystroglycan 1 [K06265]
* dag1 (101078584): dystroglycan 1 [K06265]
* hmmr (497121): hyaluronan mediated motility receptor [K06267]
* itga1 (101078427): integrin alpha-1 [K06480]
* itga2.2 (101065018): integrin alpha-2 [K06481]
* itga3b (101077013): integrin alpha-3 [K06482]
* 105419684: integrin alpha-3-like isoform X1 [K06482]
* itga4 (101067986): integrin alpha-4 [K06483]
* itga5 (101068902): integrin alpha-5-like [K06484]
* 101073028: integrin alpha-5-like [K06484]
* 101065329: integrin alpha-6-like [K06485]
* itga6a (101067441): integrin alpha-6 isoform X2 [K06485]
* 101069789: integrin alpha-6-like isoform X2 [K06485]
* 101078027: integrin alpha-6-like [K06485]
* 115252472: integrin alpha-6-like [K06485]
* itgav (101079631): integrin alpha-V [K06487]
* 101069582: integrin beta-3 [K06493]
* itgb3a (101075584): integrin beta-3 [K06493]
* itgb4 (101073040): integrin beta-4 isoform X5 [K06525]
* itga7 (101063602): LOW QUALITY PROTEIN: integrin alpha-7 [K06583]
* itga8 (101074931): integrin alpha 8 [K06584]
* itga9 (101080188): integrin alpha 9 [K06585]
* itga10 (101064178): integrin alpha 10 [K06586]
* itga11b (101075821): integrin alpha 11 [K06587]
* itga11a (101076819): integrin alpha 11 [K06587]
* itgb5 (101079123): integrin beta-5 [K06588]
* itgb6 (101072262): integrin beta-6 [K06589]
* itgb8 (101077495): integrin beta-8 isoform X2 [K06591]
* npnta (101074516): nephronectin [K06824]
* col9a2 (101062027): collagen alpha-2(IX) chain [K08131]
* col9a3 (101067311): collagen alpha-3(IX) chain [K08131]
* col9a1b (101075002): collagen alpha-1(IX) chain-like isoform X1 [K08131]
* col9a1a (101077226): collagen alpha-1(IX) chain-like [K08131]
* col9a1c (115251788): collagen alpha-1(IX) chain-like isoform X1 [K08131]
* sdc4 (115246804): syndecan-4-like isoform X1 [K16338]
* thbs1 (101061772): thrombospondin-1 [K16857]
* thbs1b (101062487): thrombospondin-1-like [K16857]
* col2a1b (101063822): collagen alpha-1(II) chain isoform X1 [K19719]
* col2a1a (101071943): LOW QUALITY PROTEIN: collagen alpha-1(II) chain-like [K19719]
* fras1 (101076219): extracelluar matrix protein FRAS1 [K23379]
* frem2b (101068012): FRAS1-related extracelluar matrix protein 1/2 [K23380]
* frem1b (101072976): FRAS1-related extracelluar matrix protein 1/2 [K23380]
* frem1a (101079062): FRAS1-related extracelluar matrix protein 1/2 [K23380]
